Sulfur metabolism - Paenalkalicoccus suaedae
KEGG pathway psua00920
Organism: Paenalkalicoccus suaedae (Prokaryotes > Bacteria > Bacilli > Paenalkalicoccus)
Derived from the reference map by orthology, which does not show that the pathway is active here.
Class: Metabolism > Energy metabolism

Cysteine biosynthesis, serine => cysteine (module M00021, complete in this genome)
(1) L-Serine => O-Acetyl-L-serine. L-Serine + Acetyl-CoA <=> O-Acetyl-L-serine + CoA (R00586, EC 2.3.1.30). Catalysed by serine O-acetyltransferase: cysE (FLK61_23030).
(2) O-Acetyl-L-serine + Hydrogen sulfide => L-Cysteine. O-Acetyl-L-serine + Hydrogen sulfide <=> L-Cysteine + Acetate (R00897, EC 2.5.1.47). Catalysed by cysteine synthase: cysK (FLK61_22910), cysK (FLK61_36225).

Further reactions
* Thiosulfate => Tetrathionate. 2 Thiosulfate + Decylubiquinone <=> Tetrathionate + Decylubiquinol (R07177, EC 1.8.5.2). Catalysed by thiosulfate dehydrogenase (quinone) large subunit: FLK61_27270.
* 3'-Phosphoadenylyl sulfate => Adenylyl sulfate. 3'-Phosphoadenylyl sulfate + H2O <=> Adenylyl sulfate + Orthophosphate (R00508, EC 3.1.3.7). Catalysed by bifunctional oligoribonuclease and PAP phosphatase NrnA: FLK61_35880.
* O-Succinyl-L-homoserine + Hydrogen sulfide => Succinate + L-Homocysteine. O-Succinyl-L-homoserine + Hydrogen sulfide <=> L-Homocysteine + Succinate (R01288, EC 2.5.1.48). Catalysed by cystathionine gamma-synthase: FLK61_36430.
* L-Homocysteine => Hydrogen sulfide. L-Homocysteine + H2O <=> Hydrogen sulfide + Ammonia + 2-Oxobutanoate (R01283, EC 4.4.1.2). Catalysed by cystathionine gamma-lyase / homocysteine desulfhydrase: FLK61_25195.
* Thiosulfate => Sulfite. Thiosulfate + Cyanide ion <=> Sulfite + Thiocyanate (R01931, EC 2.8.1.1). Catalysed by thiosulfate/3-mercaptopyruvate sulfurtransferase: FLK61_37400.
* L-Homoserine => O-Succinyl-L-homoserine. Succinyl-CoA + L-Homoserine <=> CoA + O-Succinyl-L-homoserine (R01777, EC 2.3.1.46). Catalysed by homoserine O-succinyltransferase/O-acetyltransferase: metA (FLK61_40635).
* Dimethyl sulfone => Methanesulfonic acid. Dimethyl sulfone + 2 Reduced FMN + 2 Oxygen <=> Methanesulfonic acid + Formaldehyde + 2 FMN + 2 H2O (R10203, EC 1.14.14.35). Catalysed by dimethylsulfone monooxygenase: sfnG (FLK61_41035).

Other genes on the map
* FLK61_36935: aliphatic sulfonate ABC transporter substrate-binding protein [K15553]
* FLK61_36930: ABC transporter permease [K15554]
* FLK61_36925: ABC transporter ATP-binding protein [K15555; EC 7.6.2.14]

Modules complete in this genome
* Cysteine biosynthesis, serine => cysteine (M00021)
